Organism: Vibrio astriarenae. Proteins placed by automatic annotation (unreviewed entries).

Sub-pathway: L-ornithine from N(2)-acetyl-L-ornithine (linear)
Step 1 of 1: acetylornithine deacetylase (EC 3.5.1.16). Genes: argE (GT360_01310, A0A7Z2YCH0)
  N(2)-acetyl-L-ornithine + H2O = L-ornithine + acetate [RHEA:15941]

Sub-pathway: N(2)-acetyl-L-ornithine from L-glutamate
Step 1 of 4: amino-acid N-acetyltransferase (EC 2.3.1.1). Genes: argA (GT360_03450, A0A7Z2YCT4)
  L-glutamate + acetyl-CoA = N-acetyl-L-glutamate + CoA + H(+) [RHEA:24292]
Step 2 of 4: acetylglutamate kinase (EC 2.7.2.8). Genes: argB (GT360_01320, A0A7Z2YCP0)
  N-acetyl-L-glutamate + ATP = N-acetyl-L-glutamyl 5-phosphate + ADP [RHEA:14629]
Step 3 of 4: N-acetyl-gamma-glutamyl-phosphate reductase (EC 1.2.1.38). Genes: argC (GT360_01315, A0A7Z2YCF7)
  N-acetyl-L-glutamate 5-semialdehyde + phosphate + NADP(+) = N-acetyl-L-glutamyl 5-phosphate + NADPH + H(+) [RHEA:21588]
Step 4 of 4: acetylornithine transaminase (EC 2.6.1.11). Genes: astC (GT360_01525, A0A7Z2T182)
  N(2)-acetyl-L-ornithine + 2-oxoglutarate = N-acetyl-L-glutamate 5-semialdehyde + L-glutamate [RHEA:18049]

Sub-pathway: carbamoyl phosphate from bicarbonate
Step 1 of 1: carbamoyl-phosphate synthase (glutamine-hydrolyzing) (EC 6.3.5.5). Genes: carA (GT360_02905, A0A7Z2T1I0)
  hydrogencarbonate + L-glutamine + 2 ATP + H2O = carbamoyl phosphate + L-glutamate + 2 ADP + phosphate + 2 H(+) [RHEA:18633]
  L-glutamine + H2O = L-glutamate + NH4(+) [RHEA:15889]
Step 1 of 1: carbamoyl-phosphate synthase (glutamine-hydrolyzing) (EC 6.3.5.5); carbamoyl-phosphate synthase (ammonia) (EC 6.3.4.16). Genes: carB (GT360_02910, A0A7Z2T1F5)
  hydrogencarbonate + L-glutamine + 2 ATP + H2O = carbamoyl phosphate + L-glutamate + 2 ADP + phosphate + 2 H(+) [RHEA:18633]
  hydrogencarbonate + NH4(+) + 2 ATP = carbamoyl phosphate + 2 ADP + phosphate + 2 H(+) [RHEA:18029]

Sub-pathway: L-arginine from L-ornithine and carbamoyl phosphate
Step 2 of 3: argininosuccinate synthase (EC 6.3.4.5). Genes: argG (GT360_01325, A0A7Z2T575)
  L-citrulline + L-aspartate + ATP = 2-(N(omega)-L-arginino)succinate + AMP + diphosphate + H(+) [RHEA:10932]
Step 3 of 3: argininosuccinate lyase (EC 4.3.2.1). Genes: argH (GT360_01330, A0A7Z2YCN8)
  2-(N(omega)-L-arginino)succinate = fumarate + L-arginine [RHEA:24020]

Not placed at a step:
Other members. Genes: argR (GT360_02220, A0A7Z2T191)

Pathway: L-arginine biosynthesis (amino-acid biosynthesis) in Vibrio astriarenae.
